Organism: Solanum lycopersicum
Source: MapMan bin assignment (MapMan store resource 539)

Genes assigned to this bin (4):
- LOC101256948 (uncharacterized LOC101256948)
- LOC101260247 (uncharacterized LOC101260247)
- LOC101264446 (uncharacterized LOC101264446)
- LOC104645843 (uncharacterized LOC104645843)

MapMan bin: Protein homeostasis > autophagy > phagophore expansion > ATG8-binding cargo receptor activities > cargo receptor protein (ATI3)
Identifier: 19.3.3.1.3
Parent bin: Protein homeostasis > autophagy > phagophore expansion > ATG8-binding cargo receptor activities
